Organism: Carpinus fangiana
Source: MapMan bin assignment (PLAZA 5.0)

Component (2):
Cfa021801, Cfa010154

Component (2):
Cfa013636, Cfa016137

MapMan bin: RNA processing > RNA modification > tRNA methylation > TRM11-TRM112 tRNA guanosine-methyltransferase complex
Identifier: 16.5.7.5
Parent bin: RNA processing > RNA modification > tRNA methylation
Child terms with annotated genes: RNA processing > RNA modification > tRNA methylation > TRM11-TRM112 tRNA guanosine-methyltransferase complex > component TRM11 (2); RNA processing > RNA modification > tRNA methylation > TRM11-TRM112 tRNA guanosine-methyltransferase complex > component TRM112 (2)
